One subsystem of EMBL GEMs Listeria grayi DSM 20601, a genome-scale metabolic model of Listeria grayi DSM 20601: 7 reactions and 10 genes.
The model file names no subsystems; reactions are grouped by the subsystem or pathway that their identifiers have in BiGG, VMH, KEGG or MetaCyc, so a group may be only a fragment of its pathway.

1. D-serine dehydrogenase
   NADP+ + D-Serine <=> 2-Aminomalonate semialdehyde + H+ + NADPH  (cytosol)
   Genes: WP_003757221.1 or WP_003758329.1

2. L-serine dehydrogenase, EC 1.1.1.276
   NADP+ + L-Serine <=> 2-Aminomalonate semialdehyde + H+ + NADPH  (cytosol)
   Genes: WP_003755925.1 or WP_003757221.1 or WP_003758329.1

3. Glycerate kinase, EC 2.7.1.31
   ATP + (R)-Glycerate => D-Glycerate 2-phosphate + ADP + H+  (cytosol)
   Genes: WP_003759161.1

4. Phosphoglycerate dehydrogenase, EC 1.1.1.95
   3-Phospho-D-glycerate + NAD+ => 3-Phosphohydroxypyruvate + H+ + NADH  (cytosol)
   Genes: WP_003756814.1 or WP_040486667.1

5. Phosphoserine transaminase, EC 2.6.1.52
   3-Phosphohydroxypyruvate + L-Glutamate => 2-Oxoglutarate + O-Phospho-L-serine  (cytosol)
   Genes: WP_040486537.1

6. Phosphoserine phosphatase (L-serine), EC 3.1.3.3
   H2O + O-Phospho-L-serine => Phosphate + L-Serine  (cytosol)
   Genes: WP_003754316.1 or WP_003754851.1

7. Glycine hydroxymethyltransferase, reversible, EC 2.1.2.1
   L-Serine + 5,6,7,8-Tetrahydrofolate <=> Glycine + H2O + 5,10-Methylenetetrahydrofolate  (cytosol)
   Genes: WP_040486790.1

Subsystem: Glycine and Serine Metabolism